# Lipid metabolism > lipid A biosynthesis > UDP-N-acetylglucosamine O-acyltransferase (LpxA)

Organism: Setaria viridis
Source: MapMan bin assignment (PLAZA 5.0)

Genes assigned to this bin (1):
- LOC117854474 (probable acyl-[acyl-carrier-protein]--UDP-N-acetylglucosamine O-acyltransferase, mitochondrial)

Identifier: 5.6.1
Parent bin: Lipid metabolism > lipid A biosynthesis
